Organism: Asparagus officinalis
Source: MapMan bin assignment (PLAZA 5.0)

Catalytic subunit alpha (3):
evm.TU.AsparagusV1_01.1024.V1.1, evm.TU.AsparagusV1_07.2320.V1.1, evm.TU.AsparagusV1_Unassigned.131.V1.1

Regulatory subunit beta (4):
evm.TU.AsparagusV1_01.700.V1.1, evm.TU.AsparagusV1_08.3061.V1.1, evm.TU.AsparagusV1_04.1759.V1.1, evm.TU.AsparagusV1_07.1705.V1.1

Regulatory subunit gamma (5):
evm.TU.AsparagusV1_08.751.V1.1, evm.TU.AsparagusV1_02.1667.V1.1, evm.TU.AsparagusV1_05.1033.V1.1, evm.TU.AsparagusV1_09.1337.V1.1, evm.TU.AsparagusV1_04.1447.V1.1

Regulatory subunit betagamma (3):
evm.TU.AsparagusV1_02.2103.V1.1, evm.TU.AsparagusV1_08.3133.V1.1, evm.TU.AsparagusV1_09.1518.V1.1

MapMan bin: Protein modification > phosphorylation > CAMK protein kinase superfamily > SNF1-related SnRK1 kinase complex
Identifier: 18.4.5.1
Parent bin: Protein modification > phosphorylation > CAMK protein kinase superfamily
Child terms with annotated genes: Protein modification > phosphorylation > CAMK protein kinase superfamily > SNF1-related SnRK1 kinase complex > catalytic subunit alpha (3); Protein modification > phosphorylation > CAMK protein kinase superfamily > SNF1-related SnRK1 kinase complex > regulatory subunit beta (4); Protein modification > phosphorylation > CAMK protein kinase superfamily > SNF1-related SnRK1 kinase complex > regulatory subunit gamma (5); Protein modification > phosphorylation > CAMK protein kinase superfamily > SNF1-related SnRK1 kinase complex > regulatory subunit betagamma (3)
